L-serine biosynthesis in Pseudobacteroides cellulosolvens ATCC 35603 = DSM 2933

Class: Amino-acid biosynthesis. Proteins placed by automatic annotation (unreviewed entries).

Sub-pathway: L-serine from 3-phospho-D-glycerate
Step 1 of 3: phosphoglycerate dehydrogenase (EC 1.1.1.95); 2-oxoglutarate reductase (EC 1.1.1.399). Genes: Bccel_3671 (A0A0L6JSK3)
  (2R)-3-phosphoglycerate + NAD(+) = 3-phosphooxypyruvate + NADH + H(+) [RHEA:12641]
  (R)-2-hydroxyglutarate + NAD(+) = 2-oxoglutarate + NADH + H(+) [RHEA:49612]
Step 2 of 3: phosphoserine transaminase (EC 2.6.1.52). Genes: Bccel_4594 (A0A0L6JUJ6)
  O-phospho-L-serine + 2-oxoglutarate = 3-phosphooxypyruvate + L-glutamate [RHEA:14329]
